A KEGG organism pathway
Organism: Wenzhouxiangella marina (Prokaryotes > Bacteria > other Gammaproteobacteria > Wenzhouxiangella)
Genes are placed on KEGG's reference pathway by orthology. The organism may not use every step.
Only part of this genome's gene assignments is listed here.

## Reactions
5-Carboxy-2-pentenoyl-CoA => (3S)-3-Hydroxyadipyl-CoA. 5-Carboxy-2-pentenoyl-CoA + H2O <=> (3S)-3-Hydroxyadipyl-CoA (R06942, EC 4.2.1.17). Catalysed by 3-hydroxyacyl-CoA dehydrogenase / enoyl-CoA hydratase / 3-hydroxybutyryl-CoA epimerase: WM2015_1564.
(3S)-3-Hydroxyadipyl-CoA => 3-Oxoadipyl-CoA. (3S)-3-Hydroxyadipyl-CoA + NAD+ <=> 3-Oxoadipyl-CoA + NADH + H+ (R06941, EC 1.1.1.35). Catalysed by 3-hydroxyacyl-CoA dehydrogenase / enoyl-CoA hydratase / 3-hydroxybutyryl-CoA epimerase: WM2015_1564.
Cyclohexane => Cyclohexanol. Cyclohexane + Oxygen + NADH + H+ <=> Cyclohexanol + NAD+ + H2O (R06945, EC 1.14.15.3). Catalysed by alkane 1-monooxygenase: WM2015_2247.

Name of this pathway: Caprolactam degradation - Wenzhouxiangella marina
KEGG pathway wma00930
Class: Metabolism > Xenobiotics biodegradation and metabolism
